Organism: Prauserella flavalba. Proteins placed by automatic annotation (unreviewed entries).

Sub-pathway: acetyl-CoA from acetate
Step 1 of 2: acetate kinase (EC 2.7.2.1). Genes: ackA (BA062_14305, A0A318LR49)
  acetate + ATP = acetyl phosphate + ADP [RHEA:11352]

Pathway: acetyl-CoA biosynthesis (metabolic intermediate biosynthesis) in Prauserella flavalba.
